Organism: Populus trichocarpa
Source: MapMan bin assignment (PLAZA 5.0)

Genes assigned to this bin (1):
- LOC7458767 (subtilisin-like protease SBT6.1)

MapMan bin: Protein modification > targeting peptide maturation > endomembrane system > site-1 protease (S1P)
Identifier: 18.11.1.2
Parent bin: Protein modification > targeting peptide maturation > endomembrane system
